L-tryptophan biosynthesis in Colletotrichum nymphaeae SA-01

Class: Amino-acid biosynthesis. Proteins placed by automatic annotation (unreviewed entries).

Sub-pathway: L-tryptophan from chorismate
Step 4 of 5: indole-3-glycerol-phosphate synthase (EC 4.1.1.48); phosphoribosylanthranilate isomerase (EC 5.3.1.24); anthranilate synthase (EC 4.1.3.27). Genes: CNYM01_06779 (A0A135TU07)
  1-(2-carboxyphenylamino)-1-deoxy-D-ribulose 5-phosphate + H(+) = (1S,2R)-1-C-(indol-3-yl)glycerol 3-phosphate + CO2 + H2O [RHEA:23476]
  N-(5-phospho-beta-D-ribosyl)anthranilate = 1-(2-carboxyphenylamino)-1-deoxy-D-ribulose 5-phosphate [RHEA:21540]
  chorismate + L-glutamine = anthranilate + pyruvate + L-glutamate + H(+) [RHEA:21732]
Step 5 of 5: tryptophan synthase (EC 4.2.1.20). Genes: CNYM01_08408 (A0A135T1M9)
  (1S,2R)-1-C-(indol-3-yl)glycerol 3-phosphate + L-serine = D-glyceraldehyde 3-phosphate + L-tryptophan + H2O [RHEA:10532]

Not placed at a step:
Other members. Genes: CNYM01_09919 (A0A135S128)
